Lipoic acid metabolism - Candidatus Arsenophonus nilaparvatae HZAU 001
KEGG pathway aniv00785
Organism: Candidatus Arsenophonus nilaparvatae HZAU 001
Projected from a reference pathway through KEGG orthologs, so not all of it need apply to this organism.
Only part of this genome's gene assignments is listed here.
Class: Metabolism > Metabolism of cofactors and vitamins

Glycine cleavage system (module M00621, partly present):
1) Glycine + Lipoylprotein => [Protein]-S8-aminomethyldihydrolipoyllysine + CO2. Reaction R03425.
2) [Protein]-S8-aminomethyldihydrolipoyllysine + Tetrahydrofolate <=> Dihydrolipoylprotein + 5,10-Methylenetetrahydrofolate + Ammonia (R04125, EC 2.1.2.10). Catalysed by glycine cleavage system T protein (aminomethyltransferase): gcvT (WH390_04645).
3) Dihydrolipoylprotein <=> Lipoylprotein. Dihydrolipoylprotein + NAD+ <=> Lipoylprotein + NADH + H+ (R03815, EC 1.8.1.4). Catalysed by dihydrolipoyl dehydrogenase: lpdA (WH390_04560).
4) From the substrate of step 2: Glycine + Tetrahydrofolate => Ammonia + 5,10-Methylenetetrahydrofolate. Glycine + Tetrahydrofolate + NAD+ <=> 5,10-Methylenetetrahydrofolate + Ammonia + CO2 + NADH + H+ (R01221, EC 1.4.1.27). Catalysed by dihydrolipoyl dehydrogenase: lpdA; glycine cleavage system T protein (aminomethyltransferase): gcvT.

Further reactions:
  Enzyme N6-(dihydrolipoyl)lysine <=> Enzyme N6-(lipoyl)lysine. Enzyme N6-(dihydrolipoyl)lysine + NAD+ <=> Enzyme N6-(lipoyl)lysine + NADH + H+ (R07618, EC 1.8.1.4). Catalysed by dihydrolipoyl dehydrogenase: lpdA.
